Tetrahydrofolate interconversion in Batrachochytrium dendrobatidis JAM81

Class: One-carbon metabolism. Proteins placed by automatic annotation (unreviewed entries).

Member: glycine hydroxymethyltransferase (EC 2.1.2.1). Genes: BATDEDRAFT_15526 (F4NRQ7), BATDEDRAFT_18481 (F4NRS4)
  (6R)-5,10-methylene-5,6,7,8-tetrahydrofolate + glycine + H2O = (6S)-5,6,7,8-tetrahydrofolate + L-serine [RHEA:15481]
Member: formate--tetrahydrofolate ligase (EC 6.3.4.3). Genes: BATDEDRAFT_17961 (F4PCM6)
  (6S)-5,6,7,8-tetrahydrofolate + formate + ATP = (6R)-10-formyltetrahydrofolate + ADP + phosphate [RHEA:20221]
Other members. Genes: BATDEDRAFT_16794 (F4P4P0)
